Protoheme biosynthesis in Actinokineospora bangkokensis

Class: Porphyrin-containing compound metabolism. Proteins placed by automatic annotation (unreviewed entries).

Member: coproporphyrinogen III oxidase (coproporphyrin-forming) (EC 1.3.3.15). Genes: BJP25_08360 (A0A1Q9LSI9)
  coproporphyrinogen III + 3 O2 = coproporphyrin III + 3 H2O2 [RHEA:43436]
Member: coproporphyrin ferrochelatase (EC 4.99.1.9). Genes: cpfC (BJP25_12630, A0A1Q9LR94)
  Fe-coproporphyrin III + 2 H(+) = coproporphyrin III + Fe(2+) [RHEA:49572]
